UDP-N-acetyl-alpha-D-glucosamine biosynthesis in Lactobacillus apis

Class: Nucleotide-sugar biosynthesis. Proteins placed by automatic annotation (unreviewed entries).

Sub-pathway: UDP-N-acetyl-alpha-D-glucosamine from N-acetyl-alpha-D-glucosamine 1-phosphate
Step 1 of 1: UDP-N-acetylglucosamine diphosphorylase (EC 2.7.7.23); glucosamine-1-phosphate N-acetyltransferase (EC 2.3.1.157). Genes: glmU (JF72_11940, A0A0F4LPN8)
  N-acetyl-alpha-D-glucosamine 1-phosphate + UTP + H(+) = UDP-N-acetyl-alpha-D-glucosamine + diphosphate [RHEA:13509]
  alpha-D-glucosamine 1-phosphate + acetyl-CoA = N-acetyl-alpha-D-glucosamine 1-phosphate + CoA + H(+) [RHEA:13725]
